A KEGG organism pathway
Organism: Sphingomonas sanguinis (Prokaryotes > Bacteria > Alphaproteobacteria > Sphingomonas)
Projected from a reference pathway through KEGG orthologs, so not all of it need apply to this organism.

## Reaction sequence 1
Step 1: L-Glutamate => L-Glutamyl 5-phosphate. ATP + L-Glutamate <=> ADP + L-Glutamyl 5-phosphate (R00239, EC 2.7.2.11). Catalysed by glutamate 5-kinase: proB (KV697_16695).
Step 2: L-Glutamyl 5-phosphate => L-Glutamate 5-semialdehyde. L-Glutamate 5-semialdehyde + Orthophosphate + NADP+ <=> L-Glutamyl 5-phosphate + NADPH + H+ (R03313, EC 1.2.1.41). Catalysed by glutamate-5-semialdehyde dehydrogenase: KV697_08085.
Step 3: L-Glutamate 5-semialdehyde <=> (S)-1-Pyrroline-5-carboxylate. L-Glutamate 5-semialdehyde <=> (S)-1-Pyrroline-5-carboxylate + H2O (R03314). Non-enzymatic.
Step 4: (S)-1-Pyrroline-5-carboxylate <=> L-Proline. L-Proline + NADP+ <=> (S)-1-Pyrroline-5-carboxylate + NADPH + H+ (R01251, EC 1.5.1.2). Catalysed by pyrroline-5-carboxylate reductase: KV697_19375.

## Reaction sequence 2
Step 1: L-Arginine => L-Ornithine. L-Arginine + H2O <=> L-Ornithine + Urea (R00551, EC 3.5.3.1). Catalysed by arginase: KV697_17050.
Step 2: L-Ornithine => Putrescine. L-Ornithine <=> Putrescine + CO2 (R00670, EC 4.1.1.17). Catalysed by ornithine decarboxylase: KV697_05010.

## Reaction sequence 3
Step 1: L-Proline => (S)-1-Pyrroline-5-carboxylate. L-Proline + Quinone <=> (S)-1-Pyrroline-5-carboxylate + Hydroquinone (R01253, EC 1.5.5.2). Catalysed by RHH-type transcriptional regulator, proline utilization regulon repressor / proline dehydrogenase / delta 1-pyrroline-5-carboxylate dehydrogenase: KV697_06520.
Step 2: (S)-1-Pyrroline-5-carboxylate <=> L-Glutamate 5-semialdehyde. L-Glutamate 5-semialdehyde <=> (S)-1-Pyrroline-5-carboxylate + H2O (R03314). Non-enzymatic.
Step 3: L-Glutamate 5-semialdehyde => L-Glutamate. L-Glutamate 5-semialdehyde + NADP+ + H2O <=> L-Glutamate + NADPH + H+ (R13148, EC 1.2.1.88). Catalysed by RHH-type transcriptional regulator, proline utilization regulon repressor / proline dehydrogenase / delta 1-pyrroline-5-carboxylate dehydrogenase: KV697_06520.

## Reaction sequence 4 (genes listed for only part of it)
Step 1: L-Arginine => N2-Succinyl-L-arginine. Succinyl-CoA + L-Arginine <=> CoA + N2-Succinyl-L-arginine (R00832, EC 2.3.1.109). Catalysed by arginine N-succinyltransferase: KV697_03065.
Step 2: N2-Succinyl-L-arginine => N2-Succinyl-L-ornithine. N2-Succinyl-L-arginine + 2 H2O <=> N2-Succinyl-L-ornithine + CO2 + 2 Ammonia (R04189, EC 3.5.3.23). Catalysed by succinylarginine dihydrolase: KV697_03070.
Step 3: N2-Succinyl-L-ornithine => N-Succinyl-L-glutamate 5-semialdehyde. Reaction R04217. No gene is listed for this step.
Step 4: N-Succinyl-L-glutamate 5-semialdehyde => N-Succinyl-L-glutamate. N-Succinyl-L-glutamate 5-semialdehyde + NAD+ + H2O <=> N-Succinyl-L-glutamate + NADH + H+ (R05049, EC 1.2.1.71). Catalysed by succinylglutamic semialdehyde dehydrogenase: astD (KV697_16495).
Step 5: N-Succinyl-L-glutamate => L-Glutamate. Reaction R00411. No gene is listed for this step.

## Reaction sequence 5 (genes listed for only part of it)
Step 1: L-Arginine => Agmatine. Reaction R00566. No gene is listed for this step.
Step 2: Agmatine => Putrescine. Reaction R01157. No gene is listed for this step.
Step 3: New starting compound: S-Adenosyl-L-methionine => S-Adenosylmethioninamine. S-Adenosyl-L-methionine + H+ <=> S-Adenosylmethioninamine + CO2 (R00178, EC 4.1.1.50). Catalysed by S-adenosylmethionine decarboxylase: speD (KV697_01380).
Step 4: S-Adenosylmethioninamine + Putrescine => Spermidine. S-Adenosylmethioninamine + Putrescine <=> 5'-Methylthioadenosine + Spermidine (R01920, EC 2.5.1.16). Catalysed by spermidine synthase: KV697_01390.

## Further reactions
* N-Acetylputrescine => N4-Acetylaminobutanal. N-Acetylputrescine + H2O + Oxygen <=> N4-Acetylaminobutanal + Ammonia + Hydrogen peroxide (R04025, EC 1.4.3.4). Catalysed by monoamine oxidase: KV697_04930.
* (S)-1-Pyrroline-5-carboxylate <=> L-Proline. L-Proline + NAD+ <=> (S)-1-Pyrroline-5-carboxylate + NADH + H+ (R01248, EC 1.5.1.2). Catalysed by pyrroline-5-carboxylate reductase: KV697_19375.
* Agmatine => N-Carbamoylputrescine. Agmatine + H2O <=> N-Carbamoylputrescine + Ammonia (R01416, EC 3.5.3.12). Catalysed by agmatine deiminase: KV697_09695.
* N-Carbamoylputrescine => Putrescine. N-Carbamoylputrescine + H2O <=> Putrescine + CO2 + Ammonia (R01152, EC 3.5.1.53). Catalysed by N-carbamoylputrescine amidase: aguB (KV697_09680).
* L-Glutamate 5-semialdehyde => L-Glutamate. L-Glutamate 5-semialdehyde + NAD+ + H2O <=> L-Glutamate + NADH + H+ (R00245, EC 1.2.1.88). Catalysed by RHH-type transcriptional regulator, proline utilization regulon repressor / proline dehydrogenase / delta 1-pyrroline-5-carboxylate dehydrogenase: KV697_06520.
* (S)-1-Pyrroline-5-carboxylate => L-Glutamate. (S)-1-Pyrroline-5-carboxylate + NAD+ + 2 H2O <=> L-Glutamate + NADH + H+ (R00707, EC 1.2.1.88). Catalysed by RHH-type transcriptional regulator, proline utilization regulon repressor / proline dehydrogenase / delta 1-pyrroline-5-carboxylate dehydrogenase: KV697_06520.
* L-Proline => Hydroxyproline. L-Proline + 2-Oxoglutarate + Oxygen <=> Hydroxyproline + Succinate + CO2 (R01252, EC 1.14.11.2). Catalysed by prolyl 4-hydroxylase: KV697_11110, KV697_15850, KV697_17135, KV697_18585.
* L-1-Pyrroline-3-hydroxy-5-carboxylate => Hydroxyproline. Hydroxyproline + NAD+ <=> L-1-Pyrroline-3-hydroxy-5-carboxylate + NADH + H+ (R03291, EC 1.5.1.2). Catalysed by pyrroline-5-carboxylate reductase: KV697_19375.
* L-1-Pyrroline-3-hydroxy-5-carboxylate => Hydroxyproline. Hydroxyproline + NADP+ <=> L-1-Pyrroline-3-hydroxy-5-carboxylate + NADPH + H+ (R03293, EC 1.5.1.2). Catalysed by pyrroline-5-carboxylate reductase: KV697_19375.
* L-4-Hydroxyglutamate semialdehyde => L-erythro-4-Hydroxyglutamate. L-erythro-4-Hydroxyglutamate + NADH + H+ <=> L-4-Hydroxyglutamate semialdehyde + NAD+ + H2O (R05051, EC 1.2.1.88). Catalysed by RHH-type transcriptional regulator, proline utilization regulon repressor / proline dehydrogenase / delta 1-pyrroline-5-carboxylate dehydrogenase: KV697_06520.
* L-erythro-4-Hydroxyglutamate => (4R)-4-Hydroxy-2-oxoglutarate. L-erythro-4-Hydroxyglutamate + 2-Oxoglutarate <=> (4R)-4-Hydroxy-2-oxoglutarate + L-Glutamate (R05052, EC 2.6.1.1). Catalysed by aspartate aminotransferase: KV697_13190.
* L-1-Pyrroline-3-hydroxy-5-carboxylate => L-erythro-4-Hydroxyglutamate. L-1-Pyrroline-3-hydroxy-5-carboxylate + NAD+ + 2 H2O <=> L-erythro-4-Hydroxyglutamate + NADH + H+ (R04444, EC 1.2.1.88). Catalysed by RHH-type transcriptional regulator, proline utilization regulon repressor / proline dehydrogenase / delta 1-pyrroline-5-carboxylate dehydrogenase: KV697_06520.
* L-1-Pyrroline-3-hydroxy-5-carboxylate => L-erythro-4-Hydroxyglutamate. L-1-Pyrroline-3-hydroxy-5-carboxylate + NADP+ + 2 H2O <=> L-erythro-4-Hydroxyglutamate + NADPH + H+ (R04445, EC 1.2.1.88). Catalysed by RHH-type transcriptional regulator, proline utilization regulon repressor / proline dehydrogenase / delta 1-pyrroline-5-carboxylate dehydrogenase: KV697_06520.
* Peptide => L-Proline. Peptide + H2O <=> L-Proline + Peptide (R00135, EC 3.4.11.5). Catalysed by proline iminopeptidase: KV697_09945.

This pathway is Arginine and proline metabolism - Sphingomonas sanguinis.
KEGG pathway ssag00330
Class: Metabolism > Amino acid metabolism

## Modules complete in this genome
* Polyamine biosynthesis, arginine => ornithine => putrescine (M00134)
* Proline biosynthesis, glutamate => proline (M00015)
* Proline degradation, proline => glutamate (M00970)
